Phytohormone action > gibberellin > perception and signal transduction > receptor protein (GID1)
Cenchrus purpureus, MapMan bin assignment (PLAZA 5.0)

Identifier: 11.6.2.1
Parent bin: Phytohormone action > gibberellin > perception and signal transduction

Genes assigned to this bin (2):
- GWHGAORA002935
- GWHGAORA037916
